Protein modification > targeting peptide maturation > mitochondrion > mitochondrial intermediate peptidase (OCT1/MIP)
Anthoceros agrestis, MapMan bin assignment (PLAZA 5.0)

Identifier: 18.11.2.4
Parent bin: Protein modification > targeting peptide maturation > mitochondrion

Genes assigned to this bin (1):
- AagrBONN_evm.TU.Sc2ySwM_228.3357
